A KEGG organism pathway
Organism: Adlercreutzia equolifaciens (Prokaryotes > Bacteria > Actinomycetota > Adlercreutzia)
Derived from the reference map by orthology, which does not show that the pathway is active here.

## Reactions
  Glycerol => sn-Glycerol 3-phosphate. ATP + Glycerol <=> ADP + sn-Glycerol 3-phosphate (R00847, EC 2.7.1.30). Catalysed by glycerol kinase: AEQU_0732.
  Acyl phosphate + sn-Glycerol 3-phosphate => 1-Acyl-sn-glycerol 3-phosphate. Acyl phosphate + sn-Glycerol 3-phosphate <=> 1-Acyl-sn-glycerol 3-phosphate + Orthophosphate (R12241, EC 2.3.1.275). Catalysed by acyl phosphate:glycerol-3-phosphate acyltransferase: AEQU_0821.
  1,2-Diacyl-sn-glycerol => 3-D-Glucosyl-1,2-diacylglycerol. UDP-glucose + 1,2-Diacyl-sn-glycerol <=> UDP + 3-D-Glucosyl-1,2-diacylglycerol (R02689, EC 2.4.1.315). Catalysed by processive 1,2-diacylglycerol beta-glucosyltransferase: AEQU_0868.
  3-D-Glucosyl-1,2-diacylglycerol => Diglucosyldiacylglycerol. 3-D-Glucosyl-1,2-diacylglycerol + UDP-glucose <=> Diglucosyldiacylglycerol + UDP (R04377, EC 2.4.1.315). Catalysed by processive 1,2-diacylglycerol beta-glucosyltransferase: AEQU_0868.
  D-Glyceraldehyde <=> D-Glycerate. D-Glyceraldehyde + NAD+ + H2O <=> D-Glycerate + NADH + H+ (R01752, EC 1.2.1.3). Catalysed by aldehyde dehydrogenase (NAD+): AEQU_0088.
  Acyl-[acyl-carrier protein] => Acyl phosphate. Acyl-[acyl-carrier protein] + Orthophosphate <=> Acyl phosphate + Acyl-carrier protein (R12240, EC 2.3.1.274). Catalysed by phosphate acyltransferase: AEQU_0841.

Name of this pathway: Glycerolipid metabolism - Adlercreutzia equolifaciens
KEGG pathway aeq00561
Class: Metabolism > Lipid metabolism
